Pathway: Oxidative phosphorylation - Methylacidiphilum kamchatkense
KEGG pathway mkc00190
Organism: Methylacidiphilum kamchatkense (Prokaryotes > Bacteria > Verrucomicrobiota > Methylacidiphilum)
Genes are placed on KEGG's reference pathway by orthology. The organism may not use every step.
Class: Metabolism > Energy metabolism

## Reactions
Succinate + Quinone => Fumarate + Hydroquinone. Quinone + Succinate <=> Hydroquinone + Fumarate (R02164, EC 1.3.5.1). Catalysed by succinate dehydrogenase flavoprotein subunit: kam1_1794; succinate dehydrogenase iron-sulfur subunit: kam1_1793; succinate dehydrogenase cytochrome b subunit: kam1_1796.
Ubiquinone + NADH + H+ => Ubiquinol + NAD+. Ubiquinone + NADH + H+ + 4 H+ <=> Ubiquinol + NAD+ + 4 H+ (R11945, EC 7.1.1.2). Catalysed by NADH-quinone oxidoreductase subunit A: kam1_113; NADH-quinone oxidoreductase subunit B: nuoB (kam1_1938); NADH-quinone oxidoreductase subunit C: kam1_1937; NADH-quinone oxidoreductase subunit D: nuoD (kam1_1936); NADH-quinone oxidoreductase subunit E: kam1_1935; NADH-quinone oxidoreductase subunit F: nuoF (kam1_1934); NADH-quinone oxidoreductase subunit G: kam1_1933; NADH-quinone oxidoreductase subunit H: kam1_1932; NADH-quinone oxidoreductase subunit I: kam1_2023; NADH-quinone oxidoreductase subunit J: kam1_2022; NADH-quinone oxidoreductase subunit K: kam1_2021; NADH-quinone oxidoreductase subunit L: kam1_2020; NADH-quinone oxidoreductase subunit M: kam1_2019; NADH-quinone oxidoreductase subunit N: kam1_2018.

## Other genes on the map
kam1_126: NADH dehydrogenase FAD-containing subunit [K03885; EC 1.6.5.9]
kam1_1442: protoheme IX farnesyltransferase [K02257; EC 2.5.1.141]
kam1_368: cytochrome c oxidase subunit IV [K02277; EC 7.1.1.9]
cyoC (kam1_367): cytochrome c oxidase subunit 3 [K02276; EC 7.1.1.9]
cyoB2 (kam1_1072): cytochrome c oxidase subunit 1 [K02274; EC 7.1.1.9]
kam1_1884: cytochrome c oxidase subunit 1 [K02274; EC 7.1.1.9]
cyoB1 (kam1_366): cytochrome c oxidase subunit 1 [K02274; EC 7.1.1.9]
kam1_1071: cytochrome c oxidase subunit 2 [K02275; EC 7.1.1.9]
cyoA (kam1_372): cytochrome c oxidase subunit 2 [K02275; EC 7.1.1.9]
kam1_1441: cytochrome c oxidase assembly protein subunit 15 [K02259; EC 1.17.99.9]
kam1_362: cytochrome c oxidase cbb3-type subunit 1 [K00404; EC 7.1.1.9]
kam1_364: cytochrome c oxidase cbb3-type subunit 2 [K00405]
kam1_845: cytochrome bd-I ubiquinol oxidase subunit 1 apoprotein [K00425; EC 7.1.1.7]
kam1_846: cytochrome bd-I ubiquinol oxidase subunit 2 apoprotein [K00426; EC 7.1.1.7]
atpA (kam1_2122): F-type H+-transporting ATPase subunit alpha [K02111; EC 7.1.2.2, 7.2.2.1]
kam1_918: F-type H+-transporting ATPase subunit alpha [K02111; EC 7.1.2.2, 7.2.2.1]
atpD2 (kam1_2124): F-type H+-transporting ATPase subunit beta [K02112; EC 7.1.2.2, 7.2.2.1]
atpD1 (kam1_912): F-type H+-transporting ATPase subunit beta [K02112; EC 7.1.2.2, 7.2.2.1]
kam1_2123: F-type H+-transporting ATPase subunit gamma [K02115]
kam1_919: F-type H+-transporting ATPase subunit gamma [K02115]
kam1_2121: F-type H+-transporting ATPase subunit delta [K02113]
kam1_2125: F-type H+-transporting ATPase subunit epsilon [K02114]
kam1_913: F-type H+-transporting ATPase subunit epsilon [K02114]
atpB (kam1_2118): F-type H+-transporting ATPase subunit a [K02108]
kam1_915: ATP synthase F0 subcomplex A subunit [K02108]
kam1_2120: F-type H+-transporting ATPase subunit b [K02109]
kam1_917: ATP synthase F0 subcomplex B subunit [K02109]
atpE (kam1_2119): F-type H+-transporting ATPase subunit c [K02110]
atpE1 (kam1_916): ATP synthase F0 subcomplex C subunit [K02110]
kam1_1566: H+-transporting ATPase [K01535; EC 7.1.2.1]
kam1_438: inorganic pyrophosphatase [K01507; EC 3.6.1.1]
kam1_1453: polyphosphate kinase [K00937; EC 2.7.4.1]

## Modules complete in this genome
NADH:quinone oxidoreductase, prokaryotes (M00144)
Cytochrome c oxidase, prokaryotes (M00155)
F-type ATPase, prokaryotes and chloroplasts (M00157)
